Transferases: transferring one-carbon groups (EC 2.1) in the metabolic network maranas_iVS941_09292015 of Methanosarcina acetivorans (strain ATCC 35395 / DSM 2834 / JCM 12185 / C2A)

- MCMMT (MCMMT): coenzyme M + methanol => methyl-coenzyme M + H2O [cytoplasm]. Genes: MA0455 or (MA0456 and MA1616) or (MA1617 and MA4379) or MA4391 or MA4392. EC 2.1.1.246, 2.1.1.90
- MMAMT (MMAMT): methylamine + coenzyme M => methyl-coenzyme M + NH4(+) [cytoplasm]. Genes: MA0144 or (MA0145 and MA2972) or (MA0146 and MA2971). EC 2.1.1.247, 2.1.1.248
- TMAMT (TMAMT): trimethylamine + coenzyme M => methyl-coenzyme M + dimethylamine [cytoplasm]. Genes: MA1615 or MA2163 or MA3613 or MA4384 or MA4558 or MA0847 or MA0859 or MA4165 or MA4355 or MA4559 or MA0528 or (MA0529 and MA0932) or (MA0779 and MA0931). EC 2.1.1.247, 2.1.1.250
- S-adenosyl-L-methionine:caffeoyl-CoA 3-O-methyltransferase (R01942): S-adenosyl-L-homocysteine + (E)-feruloyl-CoA + H(+) <=> S-adenosyl-L-methionine + (E)-caffeoyl-CoA [cytoplasm]. Genes: MA0707. EC 2.1.1.104
- S-adenosyl-L-methionine:protein-L-glutamate O-methyltransferase (R02623): S-adenosyl-L-homocysteine + Protein glutamate methyl ester <=> S-adenosyl-L-methionine + Protein glutamate [cytoplasm]. Genes: MA0013 or MA1989 or MA3063. EC 2.1.1.80
- S-adenosyl-L-methionine:protein-L-isoaspartate O-methyltransferase (R04190): S-adenosyl-L-homocysteine + Protein L-isoaspartate methyl ester <=> S-adenosyl-L-methionine + Protein L-isoaspartate [cytoplasm]. Genes: MA0543 or MA0544. EC 2.1.1.77
- DMAMT (DMAMT): coenzyme M + dimethylamine => methylamine + methyl-coenzyme M [cytoplasm]. Genes: MA1615 or MA2163 or MA3613 or MA4384 or MA4558 or (MA0527 and MA2425) or MA0532 or (MA0779 and MA2424) or MA0847 or MA0859 or MA0933 or MA0934 or MA4165 or MA4355 or MA4559. EC 2.1.1.247, 2.1.1.249
- (R00596): S-adenosyl-L-homocysteine + tRNA containing N1-methyladenine <=> S-adenosyl-L-methionine + tRNA [cytoplasm]. Genes: MA3783. EC 2.1.1.36
- (R00598): S-adenosyl-L-homocysteine + tRNA containing N2-methylguanine <=> S-adenosyl-L-methionine + tRNA [cytoplasm]. Genes: MA1455. EC 2.1.1.32
- site-specific DNA-methyltransferase (adenine-specific) (R02961): S-adenosyl-L-homocysteine + DNA 6-methylaminopurine <=> S-adenosyl-L-methionine + DNA adenine [cytoplasm]. Genes: MA2116 or MA2414. EC 2.1.1.72
- DNA-6-O-methylguanine:protein-L-cysteine S-methyltransferase (R04314): DNA containing guanine + Protein S-methyl-L-cysteine <=> DNA containing 6-O-methylguanine + [Protein]-L-cysteine [cytoplasm]. Genes: MA4322. EC 2.1.1.63
- Diphthine synthase (DIPS): S-adenosyl-L-methionine + 2-(3-amino-3-carboxypropyl)-L-histidine => S-adenosyl-L-homocysteine + 2 3 Carboxy 3 methylammonio propyl L histidine [cytoplasm]. Genes: MA1370. EC 2.1.1.98
- Trans-aconitate methyltransferase (ACONMT): S-adenosyl-L-methionine + trans-aconitate => S-adenosyl-L-homocysteine + E-3-carboxy-2-pentenedioate 6-methyl ester [cytoplasm]. Genes: MA1801. EC 2.1.1.144
- Precorrin-2 C20-methyltransferase (CPC2MT): S-adenosyl-L-methionine + Co-precorrin-2 => S-adenosyl-L-homocysteine + H(+) + Co-precorrin-3 [cytoplasm]. Genes: MA4262. EC 2.1.1.151
- Precorrin-3B C17-methyltransferase (CPC3MT): S-adenosyl-L-methionine + Co-precorrin-3 => S-adenosyl-L-homocysteine + Co-precorrin-4 [cytoplasm]. Genes: MA4259. EC 2.1.1.131
- Precorrin-4 C11-methyltransferase (CPC4MT): S-adenosyl-L-methionine + 7 H(+) + Co-precorrin-4 => S-adenosyl-L-homocysteine + Cobalt-precorrin 5 [cytoplasm]. Genes: MA4261. EC 2.1.1.133
- Precorrin-6Y C5,15-methyltransferase (decarboxylating) (CPC6MT): 2 S-adenosyl-L-methionine + precorrin-6B => 2 S-adenosyl-L-homocysteine + Co-precorrin-8X + CO2 [cytoplasm]. Genes: MA0520 and MA4263. EC 2.1.1.132
- Methionyl-tRNA formyltransferase (FMETTRS): (6R)-10-formyltetrahydrofolate + L-Methionyl-tRNA (Met) => (6S)-5,6,7,8-tetrahydrofolate + N-Formylmethionyl-tRNA [cytoplasm]. Genes: MA4583 or MA4584. EC 2.1.2.9
- Phosphoribosylglycinamide formyltransferase (GARFT): N(2)-formyl-N(1)-(5-phospho-beta-D-ribosyl)glycinamide + (6S)-5,6,7,8-tetrahydrofolate + H(+) <=> N(1)-(5-phospho-beta-D-ribosyl)glycinamide + (6R)-10-formyltetrahydrofolate [cytoplasm]. Genes: MA0316 or MA3522. EC 2.1.2.2
- 3-methyl-2-oxobutanoate hydroxymethyltransferase (MOHMT): (6R)-5,10-methylene-5,6,7,8-tetrahydrofolate + 3-methyl-2-oxobutanoate + H2O => (6S)-5,6,7,8-tetrahydrofolate + 2-dehydropantoate [cytoplasm]. EC 2.1.2.11
- Thymidylate synthase (TMDS): (6R)-5,10-methylene-5,6,7,8-tetrahydrofolate + dUMP => dTMP + 7,8-dihydrofolate [cytoplasm]. Genes: MA1824 or MA4543. EC 2.1.1.45
- Phosphoribosylaminoimidazolecarboxamide formyltransferase (AICART): 5-amino-1-(5-phospho-beta-D-ribosyl)imidazole-4-carboxamide + (6R)-10-formyltetrahydrofolate <=> (6S)-5,6,7,8-tetrahydrofolate + 5-formamido-1-(5-phospho-D-ribosyl)imidazole-4-carboxamide [cytoplasm]. Genes: MA4012. EC 2.1.2.3
- S-adenosyl-L-methionine:phosphatidylethanolamine N-methyltransferase (R02056): S-adenosyl-L-homocysteine + phosphatidyl-N-methylethanolamine <=> phosphatidylethanolamine + S-adenosyl-L-methionine [cytoplasm]. Genes: MA0769 or MA4248. EC 2.1.1.17
- Uroporphyrinogen methyltransferase (UPP3MT): 2 S-adenosyl-L-methionine + uroporphyrinogen III => 2 S-adenosyl-L-homocysteine + Dihydrosirohydrochlorin + H(+) [cytoplasm]. Genes: MA0576 and MA3033. EC 2.1.1.107
- Precorrin-5 C1-methyltransferase (CPC5MT): S-adenosyl-L-methionine + Cobalt-precorrin 5 + H2O => S-adenosyl-L-homocysteine + Cobalt-precorrin 6 + 9 H(+) + acetaldehyde [cytoplasm]. Genes: MA0521. EC 2.1.1.-
- S-adenosyl-L-methionine:3-(all-trans-octaprenyl)benzene-1,2-diol 2-O-methyltransferase (R04988): S-adenosyl-L-homocysteine + 2-Octaprenyl-6-methoxyphenol + H(+) <=> S-adenosyl-L-methionine + 2-Octaprenyl-6-hydroxyphenol [cytoplasm]. Genes: MA2151. EC 2.1.1.222
